Pathway: Pyruvate metabolism - Gloeocapsopsis dulcis
KEGG pathway gdu00620
Organism: Gloeocapsopsis dulcis (Prokaryotes > Bacteria > Cyanobacteriota > Gloeocapsopsis)
Projected from a reference pathway through KEGG orthologs, so not all of it need apply to this organism.
Class: Metabolism > Carbohydrate metabolism

## Pyruvate oxidation, pyruvate => acetyl-CoA (module M00307, complete in this genome)
1) Pyruvate + Thiamin diphosphate => 2-(alpha-Hydroxyethyl)thiamine diphosphate. Pyruvate + Thiamin diphosphate <=> 2-(alpha-Hydroxyethyl)thiamine diphosphate + CO2 (R00014, EC 1.2.4.1). Catalysed by pyruvate dehydrogenase E1 component subunit alpha: pdhA (P0S91_18235); pyruvate dehydrogenase E1 component subunit beta: P0S91_03770.
2) 2-(alpha-Hydroxyethyl)thiamine diphosphate + Enzyme N6-(lipoyl)lysine <=> [Dihydrolipoyllysine-residue acetyltransferase] S-acetyldihydrolipoyllysine + Thiamin diphosphate (R03270, EC 1.2.4.1). Catalysed by pyruvate dehydrogenase E1 component subunit alpha: pdhA; pyruvate dehydrogenase E1 component subunit beta: P0S91_03770.
3) [Dihydrolipoyllysine-residue acetyltransferase] S-acetyldihydrolipoyllysine <=> Acetyl-CoA + Enzyme N6-(dihydrolipoyl)lysine. Acetyl-CoA + Enzyme N6-(dihydrolipoyl)lysine <=> CoA + [Dihydrolipoyllysine-residue acetyltransferase] S-acetyldihydrolipoyllysine (R02569, EC 2.3.1.12). Catalysed by pyruvate dehydrogenase E2 component (dihydrolipoyllysine-residue acetyltransferase): P0S91_05825.
Alternative to steps 1-3: Pyruvate => Acetyl-CoA. Pyruvate + CoA + NAD+ <=> Acetyl-CoA + CO2 + NADH + H+ (R00209, EC 1.2.1.104). Catalysed by pyruvate dehydrogenase E1 component subunit alpha: pdhA; pyruvate dehydrogenase E1 component subunit beta: P0S91_03770; dihydrolipoyl dehydrogenase: lpdA (P0S91_03110); pyruvate dehydrogenase E2 component (dihydrolipoyllysine-residue acetyltransferase): P0S91_05825.
4) Enzyme N6-(dihydrolipoyl)lysine <=> Enzyme N6-(lipoyl)lysine. Enzyme N6-(dihydrolipoyl)lysine + NAD+ <=> Enzyme N6-(lipoyl)lysine + NADH + H+ (R07618, EC 1.8.1.4). Catalysed by dihydrolipoyl dehydrogenase: lpdA.

## CAM (Crassulacean acid metabolism), dark (module M00168, complete in this genome)
1) Phosphoenolpyruvate + CO2 => Oxaloacetate. Orthophosphate + Oxaloacetate <=> H2O + Phosphoenolpyruvate + CO2 (R00345, EC 4.1.1.31). Catalysed by phosphoenolpyruvate carboxylase: ppc (P0S91_09270).
2) Oxaloacetate <=> (S)-Malate. (S)-Malate + NAD+ <=> Oxaloacetate + NADH + H+ (R00342, EC 1.1.1.37). Catalysed by malate dehydrogenase: mdh (P0S91_11135).

## Further reactions
Acetyl phosphate <=> Acetate. ATP + Acetate <=> ADP + Acetyl phosphate (R00315, EC 2.7.2.1). Catalysed by acetate kinase: P0S91_10305.
Pyruvate <=> Phosphoenolpyruvate. ATP + Pyruvate + H2O <=> AMP + Phosphoenolpyruvate + Orthophosphate (R00199, EC 2.7.9.2). Catalysed by pyruvate, water dikinase: ppsA (P0S91_08790), P0S91_16605, ppsA (P0S91_24270), P0S91_04060.
Phosphoenolpyruvate => Pyruvate. ATP + Pyruvate <=> ADP + Phosphoenolpyruvate (R00200, EC 2.7.1.40). Catalysed by pyruvate kinase: pyk (P0S91_17585), pyk (P0S91_23120).
Acetyl phosphate => Acetate. Acetyl phosphate + H2O <=> Acetate + Orthophosphate (R00317, EC 3.6.1.7). Catalysed by acylphosphatase: P0S91_03185.
Acetate <=> Acetyl adenylate. ATP + Acetate <=> Diphosphate + Acetyl adenylate (R00316, EC 6.2.1.1). Catalysed by acetyl-CoA synthetase: acs (P0S91_08740).
Acetyl adenylate <=> Acetyl-CoA. Acetyl adenylate + CoA <=> AMP + Acetyl-CoA (R00236, EC 6.2.1.1). Catalysed by acetyl-CoA synthetase: acs.
(S)-Malate <=> Pyruvate. (S)-Malate + NAD+ <=> Pyruvate + CO2 + NADH + H+ (R00214, EC 1.1.1.38). Catalysed by malate dehydrogenase (oxaloacetate-decarboxylating): P0S91_17955.
Acetyl-CoA => Malonyl-CoA. ATP + Acetyl-CoA + HCO3- <=> ADP + Orthophosphate + Malonyl-CoA (R00742, EC 6.4.1.2). Catalysed by acetyl-CoA carboxylase, biotin carboxylase subunit: accC (P0S91_19230); acetyl-CoA carboxylase carboxyl transferase subunit alpha: P0S91_16980; acetyl-CoA carboxylase carboxyl transferase subunit beta: accD (P0S91_22445); acetyl-CoA carboxylase biotin carboxyl carrier protein: accB (P0S91_22965).
Acetyl-CoA => alpha-Isopropylmalate. alpha-Isopropylmalate + CoA <=> Acetyl-CoA + 3-Methyl-2-oxobutanoic acid + H2O (R01213, EC 2.3.3.13). Catalysed by 2-isopropylmalate synthase: cimA (P0S91_12925), P0S91_16140.
(R)-Lactate <=> Pyruvate. (R)-Lactate + NAD+ <=> Pyruvate + NADH + H+ (R00704, EC 1.1.1.28). Catalysed by D-lactate dehydrogenase: P0S91_08990, P0S91_17600.
Phosphoenolpyruvate => Pyruvate. Nucleoside triphosphate + Pyruvate <=> NDP + Phosphoenolpyruvate (R02320, EC 2.7.1.40). Catalysed by pyruvate kinase: pyk.
Acetaldehyde <=> Acetate. Acetaldehyde + NAD+ + H2O <=> Acetate + NADH + H+ (R00710, EC 1.2.1.3). Catalysed by aldehyde dehydrogenase (NAD+): P0S91_11260.
Ethanol <=> Acetaldehyde. Ethanol + NAD+ <=> Acetaldehyde + NADH + H+ (R00754, EC 1.1.1.1). Catalysed by S-(hydroxymethyl)glutathione dehydrogenase / alcohol dehydrogenase: P0S91_23425.
(R)-S-Lactoylglutathione => (R)-Lactate. (R)-S-Lactoylglutathione + H2O <=> Glutathione + (R)-Lactate (R01736, EC 3.1.2.6). Catalysed by hydroxyacylglutathione hydrolase: gloB (P0S91_01445).
(R)-S-Lactoylglutathione <=> Methylglyoxal. (R)-S-Lactoylglutathione <=> Glutathione + Methylglyoxal (R02530, EC 4.4.1.5). Catalysed by lactoylglutathione lyase: gloA (P0S91_21550).

## Compounds on the reference map, across all species
Pyruvate; Acetyl-CoA; Acetate; Oxaloacetate; Succinate; Formate; Thiamin diphosphate; Phosphoenolpyruvate; Malonyl-CoA; Acetaldehyde; Fumarate; (S)-Malate; (S)-Lactate; Acetyl phosphate; (R)-Lactate; Acetoacetyl-CoA; (S)-Lactaldehyde; Ethanol; Methylglyoxal; (R)-Lactaldehyde; (R)-2-Hydroxybutane-1,2,4-tricarboxylate; (R)-2-Ethylmalate; alpha-Isopropylmalate; Acetylenedicarboxylate; (R)-S-Lactoylglutathione; 2-Hydroxyethylenedicarboxylate; 2-(alpha-Hydroxyethyl)thiamine diphosphate; Acetyl adenylate; 2-Propylmalate; Enzyme N6-(lipoyl)lysine; Enzyme N6-(dihydrolipoyl)lysine; [Dihydrolipoyllysine-residue acetyltransferase] S-acetyldihydrolipoyllysine

## Modules complete in this genome
CAM (Crassulacean acid metabolism), dark (M00168)
Pyruvate oxidation, pyruvate => acetyl-CoA (M00307)

## Related pathways
Glycolysis / Gluconeogenesis; Citrate cycle (TCA cycle); Fatty acid biosynthesis; Alanine, aspartate and glutamate metabolism; Glycine, serine and threonine metabolism; Valine, leucine and isoleucine biosynthesis; Lysine biosynthesis; Glyoxylate and dicarboxylate metabolism; Propanoate metabolism; Butanoate metabolism; Nicotinate and nicotinamide metabolism
